A KEGG organism pathway
Organism: Cupriavidus campinensis (Prokaryotes > Bacteria > Betaproteobacteria > Cupriavidus)
Derived from the reference map by orthology, which does not show that the pathway is active here.

## Genes
htpG (M5D45_11695): molecular chaperone HtpG [K04079]
M5D45_02565: tRNA-Met [K14230]
M5D45_04070: tRNA-Met [K14230]
M5D45_06135: tRNA-Met [K14230]
M5D45_11825: tRNA-Met [K14230]
M5D45_12040: tRNA-Ile [K14230]
dnaK (M5D45_13975): molecular chaperone DnaK [K04043]
M5D45_12360: gamma-glutamylcyclotransferase [K07232; EC 4.3.2.7]

The pathway described above: Integrated stress response (ISR) signaling pathway - Cupriavidus campinensis
KEGG pathway ccam04156
Class: Cellular Processes > Cell growth and death
